Vesicle trafficking > ER export trafficking > Coat protein II (COPII) coatomer machinery > coat protein recruiting > Sar1-GTPase-regulating protein (Sec16)
Brachypodium distachyon, MapMan bin assignment (PLAZA 5.0)

Identifier: 22.1.1.2.3
Parent bin: Vesicle trafficking > ER export trafficking > Coat protein II (COPII) coatomer machinery > coat protein recruiting

Genes assigned to this bin (2):
- LOC100839880 (protein transport protein SEC16A homolog)
- LOC100842042 (protein transport protein SEC16B homolog)
